# TCA / org transformation > TCA

Organism: Eucalyptus grandis
Source: MapMan bin assignment (MapMan 3, Phytozome 201)

TCA / org transformation > TCA > pyruvate DH (9):
- EUGRSUZ_H03385
- EUGRSUZ_L03768
- LOC104422272 (2-oxoisovalerate dehydrogenase subunit beta 1, mitochondrial)
- LOC104444120 (pyruvate dehydrogenase E1 component subunit alpha-3, chloroplastic)
- LOC104449441 (pyruvate dehydrogenase E1 component subunit beta-1, mitochondrial)
- LOC104449655 (2-oxoisovalerate dehydrogenase subunit alpha 1, mitochondrial)
- LOC104449999 (dihydrolipoyllysine-residue acetyltransferase component 2 of pyruvate dehydrogenase complex, mitochondrial)
- LOC104450780 (dihydrolipoyllysine-residue acetyltransferase component 5 of pyruvate dehydrogenase complex, chloroplastic)
- XM_030652895.1

TCA / org transformation > TCA > CS (1):
EUGRSUZ_G03428

TCA / org transformation > TCA > aconitase (7):
- XM_030627215.1
- LOC104422803 (aconitate hydratase 1)
- LOC104419619 (aconitate hydratase 1)
- EUGRSUZ_C03206
- LOC104414420 (3-isopropylmalate dehydratase large subunit, chloroplastic)
- LOC104435390 (putative aconitate hydratase, cytoplasmic)
- LOC104435440 (aconitate hydratase, cytoplasmic)

TCA / org transformation > TCA > IDH (4):
- LOC104422622 (isocitrate dehydrogenase [NADP])
- LOC104419583 (isocitrate dehydrogenase [NAD] regulatory subunit 1, mitochondrial)
- LOC104419019 (isocitrate dehydrogenase [NAD] regulatory subunit 1, mitochondrial)
- LOC104449757 (isocitrate dehydrogenase [NADP])

TCA / org transformation > TCA > 2-oxoglutarate dehydrogenase (1):
LOC104453156

TCA / org transformation > TCA > succinyl-CoA ligase (2):
LOC104456088, LOC104456426

TCA / org transformation > TCA > succinate dehydrogenase (1):
XM_030641973.1

TCA / org transformation > TCA > fumarase (1):
LOC104416418

TCA / org transformation > TCA > malate DH (4):
LOC104414059, LOC104419791, LOC104425977, LOC104450079

TCA / org transformation > TCA (1):
citrate

TCA / org transformation > TCA (1):
aconitate

TCA / org transformation > TCA (1):
- isocitrate

TCA / org transformation > TCA (1):
2-oxoglutarate

TCA / org transformation > TCA (1):
- succinate

TCA / org transformation > TCA (1):
fumarate

TCA / org transformation > TCA (1):
- malate

TCA / org transformation > TCA (1):
oxaloacetate

Identifier: 8.1
Parent bin: TCA / org transformation
Child terms with annotated genes: TCA / org transformation > TCA > pyruvate DH (9); TCA / org transformation > TCA > CS (1); TCA / org transformation > TCA > aconitase (7); TCA / org transformation > TCA > IDH (4); TCA / org transformation > TCA > 2-oxoglutarate dehydrogenase (1); TCA / org transformation > TCA > succinyl-CoA ligase (2); TCA / org transformation > TCA > succinate dehydrogenase (1); TCA / org transformation > TCA > fumarase (1); TCA / org transformation > TCA > malate DH (4); TCA / org transformation > TCA (1); TCA / org transformation > TCA (1); TCA / org transformation > TCA (1); TCA / org transformation > TCA (1); TCA / org transformation > TCA (1); TCA / org transformation > TCA (1); TCA / org transformation > TCA (1); TCA / org transformation > TCA (1)
